Organism: Pontibacillus yanchengensis Y32. Proteins placed by automatic annotation (unreviewed entries).

Sub-pathway: dimethylallyl diphosphate from (2E)-4-hydroxy-3-methylbutenyl diphosphate
Step 1 of 1: 4-hydroxy-3-methylbut-2-enyl diphosphate reductase (EC 1.17.7.4). Genes: ispH (N782_07330, A0A0A2TBF0)
  dimethylallyl diphosphate + 2 oxidized [2Fe-2S]-[ferredoxin] + H2O = (2E)-4-hydroxy-3-methylbut-2-enyl diphosphate + 2 reduced [2Fe-2S]-[ferredoxin] + 2 H(+) [RHEA:24825]
  isopentenyl diphosphate + 2 oxidized [2Fe-2S]-[ferredoxin] + H2O = (2E)-4-hydroxy-3-methylbut-2-enyl diphosphate + 2 reduced [2Fe-2S]-[ferredoxin] + 2 H(+) [RHEA:24488]

Pathway: dimethylallyl diphosphate biosynthesis (isoprenoid biosynthesis) in Pontibacillus yanchengensis Y32.
